TUT1: predicted functional interactions
Reactome functional interaction network. Organism: Homo sapiens.

TUT1 has a predicted functional interaction (classifier score) with LSM3 (0.94), LSM5 (0.91), LSM6 (0.91), LSM7 (0.91), PRPF31 (0.89), SART3 (0.92), USP25 (0.91).